One subsystem of AGORA2 Bradyrhizobium japonicum E109, a genome-scale metabolic model of Bradyrhizobium japonicum E109, version 2.01: 7 reactions and 23 genes.

1. 4-oxalocrotonate tautomerase, EC 5.3.2.6
   2-Hydroxymuconate <=> 4-Oxalocrotonate  (cytosol)
   Genes: Bradyrhizobium_japonicum_E109__.RAST.CDS.1906 or Bradyrhizobium_japonicum_E109__.RAST.CDS.3942
   MetaNetX MNXR59574

2. protocatechuate 3,4-dioxygenase, EC 1.13.11.3
   Protocatechuate + O2 => 3-Carboxy-cis,cis-muconate + 2 H+  (cytosol)
   Genes: (Bradyrhizobium_japonicum_E109__.RAST.CDS.7842 or Bradyrhizobium_japonicum_E109__.RAST.CDS.2163 or Bradyrhizobium_japonicum_E109__.RAST.CDS.977) or (Bradyrhizobium_japonicum_E109__.RAST.CDS.976 or Bradyrhizobium_japonicum_E109__.RAST.CDS.2162 or Bradyrhizobium_japonicum_E109__.RAST.CDS.7843 or Bradyrhizobium_japonicum_E109__.RAST.CDS.2161)
   MetaNetX MNXR4119

3. 2-Carboxy-2,5-dihydro-5-oxofuran-2-acetate lyase (decyclizing), EC 5.5.1.2
   2-Carboxy-2,5-dihydro-5-oxofuran-2-acetate <=> 3-Carboxy-cis,cis-muconate + H+  (cytosol)
   Genes: Bradyrhizobium_japonicum_E109__.RAST.CDS.4269 or Bradyrhizobium_japonicum_E109__.RAST.CDS.8958
   MetaNetX MNXR3655

4. catechol 1,2-dioxygenase, EC 1.13.11.1
   Catechol + O2 => cis,cis-Muconate + H+  (cytosol)
   Genes: Bradyrhizobium_japonicum_E109__.RAST.CDS.7266 or Bradyrhizobium_japonicum_E109__.RAST.CDS.975
   MetaNetX MNXR1048

5. muconate cycloisomerase, EC 5.5.1.1
   cis,cis-Muconate + H+ <=> mucolactone  (cytosol)
   Genes: Bradyrhizobium_japonicum_E109__.RAST.CDS.1236
   MetaNetX MNXR3656

6. 4-carboxymuconolactone decarboxylase, EC 4.1.1.44
   2-Carboxy-2,5-dihydro-5-oxofuran-2-acetate + H+ => 5-Oxo-4,5-dihydrofuran-2-acetate + CO2  (cytosol)
   Genes: Bradyrhizobium_japonicum_E109__.RAST.CDS.4708 or Bradyrhizobium_japonicum_E109__.RAST.CDS.1557 or Bradyrhizobium_japonicum_E109__.RAST.CDS.5368 or Bradyrhizobium_japonicum_E109__.RAST.CDS.6690 or Bradyrhizobium_japonicum_E109__.RAST.CDS.6681
   MetaNetX MNXR228

7. 3-oxoadipate enol-lactone hydrolase, EC 3.1.1.24
   5-Oxo-4,5-dihydrofuran-2-acetate + H2O => 3-Oxoadipate + H+  (cytosol)
   Genes: Bradyrhizobium_japonicum_E109__.RAST.CDS.4267 or Bradyrhizobium_japonicum_E109__.RAST.CDS.5425 or Bradyrhizobium_japonicum_E109__.RAST.CDS.2012 or Bradyrhizobium_japonicum_E109__.RAST.CDS.6237
   MetaNetX MNXR4008

Subsystem: Benzoate degradation